Succinyl-CoA degradation in Filobasidium floriforme

Class: Ketone metabolism. Proteins placed by automatic annotation (unreviewed entries).

Sub-pathway: acetoacetyl-CoA from succinyl-CoA
Step 1 of 1: 3-oxoacid CoA-transferase (EC 2.8.3.5). Genes: FFLO_06797 (A0A8K0JE75), FFLO_06870 (A0A8K0NK65), FFLO_03144 (A0A8K0NR34)
  a 3-oxo acid + succinyl-CoA = a 3-oxoacyl-CoA + succinate [RHEA:24564]
